Glyoxylate and dicarboxylate metabolism - Fervidobacterium nodosum
KEGG pathway fno00630
Organism: Fervidobacterium nodosum (Prokaryotes > Bacteria > Thermotogota > Fervidobacterium)
Projected from a reference pathway through KEGG orthologs, so not all of it need apply to this organism.
Class: Metabolism > Carbohydrate metabolism

Propanoyl-CoA metabolism, propanoyl-CoA => succinyl-CoA (module M00741, partly present):
1. Propanoyl-CoA => (S)-Methylmalonyl-CoA. Reaction R01859. No gene is listed for this step.
2. (S)-Methylmalonyl-CoA => (R)-Methylmalonyl-CoA. (R)-Methylmalonyl-CoA <=> (S)-Methylmalonyl-CoA (R02765, EC 5.1.99.1). Catalysed by methylmalonyl-CoA/ethylmalonyl-CoA epimerase: Fnod_1316.
3. (R)-Methylmalonyl-CoA <=> Succinyl-CoA (R00833, EC 5.4.99.2). Catalysed by methylmalonyl-CoA mutase, N-terminal domain: Fnod_1752; methylmalonyl-CoA mutase, C-terminal domain: Fnod_1322.

Further reactions:
* Acetyl-CoA => Acetoacetyl-CoA. 2 Acetyl-CoA <=> CoA + Acetoacetyl-CoA (R00238, EC 2.3.1.9). Catalysed by acetyl-CoA C-acetyltransferase: Fnod_0314.
* (R)-3-Hydroxybutanoyl-CoA => Crotonoyl-CoA. (R)-3-Hydroxybutanoyl-CoA <=> Crotonoyl-CoA + H2O (R03027, EC 4.2.1.55). Catalysed by 3-hydroxybutyryl-CoA dehydratase: Fnod_0206.
* (2S)-Ethylmalonyl-CoA <=> (2R)-Ethylmalonyl-CoA (R09979, EC 5.1.99.1). Catalysed by methylmalonyl-CoA/ethylmalonyl-CoA epimerase: Fnod_1316.
* Glycine => L-Serine. 5,10-Methylenetetrahydrofolate + Glycine + H2O <=> Tetrahydrofolate + L-Serine (R00945, EC 2.1.2.1). Catalysed by glycine hydroxymethyltransferase: Fnod_0085.
* Hydroxypyruvate => D-Glycerate. D-Glycerate + NAD+ <=> Hydroxypyruvate + NADH + H+ (R01388, EC 1.1.1.26, 1.1.1.81). Catalysed by glyoxylate reductase: Fnod_1147; hydroxypyruvate reductase: Fnod_0103.
* Hydroxypyruvate => D-Glycerate. D-Glycerate + NADP+ <=> Hydroxypyruvate + NADPH + H+ (R01392, EC 1.1.1.81). Catalysed by hydroxypyruvate reductase: Fnod_0103.
* Glycine => Ammonia. Glycine + Tetrahydrofolate + NAD+ <=> 5,10-Methylenetetrahydrofolate + Ammonia + CO2 + NADH + H+ (R01221, EC 1.4.1.27). Catalysed by glycine cleavage system P protein (glycine dehydrogenase) subunit 1: Fnod_0975; glycine cleavage system P protein (glycine dehydrogenase) subunit 2: Fnod_0974; dihydrolipoyl dehydrogenase: Fnod_0230; glycine cleavage system T protein (aminomethyltransferase): Fnod_0976; glycine cleavage system H protein: Fnod_1020.
* Glycolate <=> Glyoxylate. Glycolate + NAD+ <=> Glyoxylate + NADH + H+ (R00717, EC 1.1.1.26). Catalysed by glyoxylate reductase: Fnod_1147.
* L-Glutamate => L-Glutamine. ATP + L-Glutamate + Ammonia <=> ADP + Orthophosphate + L-Glutamine (R00253, EC 6.3.1.2). Catalysed by glutamine synthetase: Fnod_0261, Fnod_1449.
* D-Glycerate => 2-Phospho-D-glycerate. D-Glycerate + ATP <=> 2-Phospho-D-glycerate + ADP (R08572, EC 2.7.1.165). Catalysed by glycerate 2-kinase: Fnod_1253.

Modules complete in this genome:
* Glycine cleavage system (M00621)
